Tetrahydrofolate interconversion in Mycobacterium europaeum

Class: One-carbon metabolism. Proteins placed by automatic annotation (unreviewed entries).

Member: glycine hydroxymethyltransferase (EC 2.1.2.1). Genes: glyA (BN000_02993, A0A0U1DDZ0)
  (6R)-5,10-methylene-5,6,7,8-tetrahydrofolate + glycine + H2O = (6S)-5,6,7,8-tetrahydrofolate + L-serine [RHEA:15481]
Member: methenyltetrahydrofolate cyclohydrolase (EC 3.5.4.9); methylenetetrahydrofolate dehydrogenase (NADP(+)) (EC 1.5.1.5). Genes: folD (BN000_04532, A0A0U1DMU3)
  (6R)-5,10-methenyltetrahydrofolate + H2O = (6R)-10-formyltetrahydrofolate + H(+) [RHEA:23700]
  (6R)-5,10-methylene-5,6,7,8-tetrahydrofolate + NADP(+) = (6R)-5,10-methenyltetrahydrofolate + NADPH [RHEA:22812]
